# Pyrimidine metabolism - Burkholderia metallica
KEGG pathway bmec00240
Organism: Burkholderia metallica (Prokaryotes > Bacteria > Betaproteobacteria > Burkholderia)
Derived from the reference map by orthology, which does not show that the pathway is active here.
Class: Metabolism > Nucleotide metabolism

[Pyrimidine degradation, uracil => beta-alanine, thymine => 3-aminoisobutanoate (module M00046, complete in this genome)]
Step 1: Uracil <=> 5,6-Dihydrouracil. 5,6-Dihydrouracil + NAD+ <=> Uracil + NADH + H+ (R00977, EC 1.3.1.1). Catalysed by dihydropyrimidine dehydrogenase (NAD+) subunit PreT: WJ16_16615; dihydropyrimidine dehydrogenase (NAD+) subunit PreA: WJ16_16620.
Step 2: 5,6-Dihydrouracil <=> 3-Ureidopropionate. 5,6-Dihydrouracil + H2O <=> 3-Ureidopropionate (R02269, EC 3.5.2.2). Catalysed by dihydropyrimidinase: WJ16_16630.
Step 3: 3-Ureidopropionate => beta-Alanine. 3-Ureidopropionate + H2O <=> beta-Alanine + CO2 + Ammonia (R00905, EC 3.5.1.6). Catalysed by beta-ureidopropionase / N-carbamoyl-L-amino-acid hydrolase: WJ16_05905, WJ16_16610, WJ16_24555.
Step 4: New starting compound: Thymine <=> (R)-5,6-Dihydrothymine. (R)-5,6-Dihydrothymine + NAD+ <=> Thymine + NADH + H+ (R11026, EC 1.3.1.1). Catalysed by dihydropyrimidine dehydrogenase (NAD+) subunit PreT: WJ16_16615; dihydropyrimidine dehydrogenase (NAD+) subunit PreA: WJ16_16620.
Step 5: (R)-5,6-Dihydrothymine <=> (R)-3-Ureidoisobutyrate. (R)-5,6-Dihydrothymine + H2O <=> (R)-3-Ureidoisobutyrate (R03055, EC 3.5.2.2). Catalysed by dihydropyrimidinase: WJ16_16630.
Step 6: (R)-3-Ureidoisobutyrate => (R)-3-Amino-2-methylpropanoate. (R)-3-Ureidoisobutyrate + H2O <=> (R)-3-Amino-2-methylpropanoate + CO2 + Ammonia (R04666, EC 3.5.1.6). Catalysed by beta-ureidopropionase / N-carbamoyl-L-amino-acid hydrolase: WJ16_05905, WJ16_16610, WJ16_24555.

[Pyrimidine deoxyribonucleotide biosynthesis, UDP => dTTP (module M00938, complete in this genome)]
Step 1: UDP => dUDP. dUDP + Thioredoxin disulfide + H2O <=> Thioredoxin + UDP (R02018, EC 1.17.4.1). Catalysed by ribonucleoside-diphosphate reductase alpha chain: WJ16_02595; ribonucleoside-diphosphate reductase beta chain: WJ16_02600.
Step 2: dUDP <=> dUTP. ATP + dUDP <=> ADP + dUTP (R02331, EC 2.7.4.6). Catalysed by nucleoside-diphosphate kinase: WJ16_09305.
Step 3: dUTP => dUMP. dUTP + H2O <=> dUMP + Diphosphate (R02100, EC 3.6.1.23). Catalysed by dUTP diphosphatase: WJ16_12925.
Step 4: dUMP => dTMP. dUMP + 5,10-Methylenetetrahydrofolate <=> Dihydrofolate + dTMP (R02101, EC 2.1.1.45). Catalysed by thymidylate synthase: thyA (WJ16_05075).
Step 5: dTMP => dTDP. ATP + dTMP <=> ADP + dTDP (R02094, EC 2.7.4.9). Catalysed by dTMP kinase: tmk (WJ16_09690).
Step 6: dTDP <=> dTTP. ATP + dTDP <=> ADP + dTTP (R02093, EC 2.7.4.6). Catalysed by nucleoside-diphosphate kinase: WJ16_09305.

[Pyrimidine ribonucleotide biosynthesis, UMP => UDP/UTP,CDP/CTP (module M00052, complete in this genome)]
Step 1: UMP <=> UDP. ATP + UMP <=> ADP + UDP (R00158, EC 2.7.4.22). Catalysed by uridylate kinase: WJ16_10355.
Step 2: UDP <=> UTP. ATP + UDP <=> ADP + UTP (R00156, EC 2.7.4.6). Catalysed by nucleoside-diphosphate kinase: WJ16_09305.
Step 3: UTP => CTP. ATP + UTP + Ammonia <=> ADP + Orthophosphate + CTP (R00571, EC 6.3.4.2). Catalysed by CTP synthase: pyrG (WJ16_10875). Alternatively: ATP + UTP + L-Glutamine + H2O <=> ADP + Orthophosphate + CTP + L-Glutamate (R00573, EC 6.3.4.2). Catalysed by CTP synthase: pyrG.
Step 4: CTP <=> CDP. ATP + CDP <=> ADP + CTP (R00570, EC 2.7.4.6). Catalysed by nucleoside-diphosphate kinase: WJ16_09305.

[Deoxyribonucleotide biosynthesis, ADP/GDP/CDP/UDP => dATP/dGTP/dCTP/dUTP (module M00053, complete in this genome)]
Step 1: ADP => dADP. dADP + Thioredoxin disulfide + H2O <=> Thioredoxin + ADP (R02017, EC 1.17.4.1). Catalysed by ribonucleoside-diphosphate reductase alpha chain: WJ16_02595; ribonucleoside-diphosphate reductase beta chain: WJ16_02600.
Step 2: dADP => dATP. ATP + dADP <=> ADP + dATP (R01137, EC 2.7.4.6). Catalysed by nucleoside-diphosphate kinase: WJ16_09305.
Step 3: New starting compound: GDP => dGDP. dGDP + Thioredoxin disulfide + H2O <=> GDP + Thioredoxin (R02019, EC 1.17.4.1). Catalysed by ribonucleoside-diphosphate reductase alpha chain: WJ16_02595; ribonucleoside-diphosphate reductase beta chain: WJ16_02600.
Step 4: dGDP => dGTP. ATP + dGDP <=> ADP + dGTP (R01857, EC 2.7.4.6). Catalysed by nucleoside-diphosphate kinase: WJ16_09305.
Step 5: New starting compound: CDP => dCDP. dCDP + Thioredoxin disulfide + H2O <=> Thioredoxin + CDP (R02024, EC 1.17.4.1). Catalysed by ribonucleoside-diphosphate reductase alpha chain: WJ16_02595; ribonucleoside-diphosphate reductase beta chain: WJ16_02600.
Step 6: dCDP <=> dCTP. ATP + dCDP <=> ADP + dCTP (R02326, EC 2.7.4.6). Catalysed by nucleoside-diphosphate kinase: WJ16_09305.
Step 7: New starting compound: UDP => dUDP. Reaction R02018 (WJ16_02595, WJ16_02600), as in step 1 of module M00938.
Step 8: dUDP <=> dUTP. Reaction R02331 (WJ16_09305), as in step 2 of module M00938.

[De novo pyrimidine biosynthesis, glutamine (+ PRPP) => UMP (module M00051, partly present)]
Step 1: L-Glutamine => Carbamoyl phosphate. 2 ATP + L-Glutamine + HCO3- + H2O <=> 2 ADP + Orthophosphate + L-Glutamate + Carbamoyl phosphate (R00575, EC 6.3.5.5). Catalysed by carbamoyl-phosphate synthase large subunit: carB (WJ16_06120); carbamoyl-phosphate synthase small subunit: WJ16_06110.
Step 2: Carbamoyl phosphate => N-Carbamoyl-L-aspartate. Carbamoyl phosphate + L-Aspartate <=> Orthophosphate + N-Carbamoyl-L-aspartate (R01397, EC 2.1.3.2). Catalysed by aspartate carbamoyltransferase catalytic subunit: pyrB (WJ16_03990), WJ16_28640.
Step 3: N-Carbamoyl-L-aspartate <=> (S)-Dihydroorotate. (S)-Dihydroorotate + H2O <=> N-Carbamoyl-L-aspartate (R01993, EC 3.5.2.3). Catalysed by dihydroorotase: WJ16_02990, WJ16_03995, WJ16_31140.
Step 4: (S)-Dihydroorotate <=> Orotate. (S)-Dihydroorotate + Quinone <=> Orotate + Hydroquinone (R01868, EC 1.3.5.2). Catalysed by dihydroorotate dehydrogenase: WJ16_07535.
Step 5: Orotate + 5-Phospho-alpha-D-ribose 1-diphosphate <=> Orotidine 5'-phosphate. Orotidine 5'-phosphate + Diphosphate <=> Orotate + 5-Phospho-alpha-D-ribose 1-diphosphate (R01870, EC 2.4.2.10). Catalysed by orotate phosphoribosyltransferase: WJ16_01175.
Step 6: Orotidine 5'-phosphate => UMP. Orotidine 5'-phosphate <=> UMP + CO2 (R00965, EC 4.1.1.23). Catalysed by orotidine-5'-phosphate decarboxylase: pyrF (WJ16_02740).

[Further reactions]
- 3-Oxopropanoate => 3-Hydroxypropanoate. 3-Hydroxypropanoate + NADP+ <=> 3-Oxopropanoate + NADPH + H+ (R09289, EC 1.1.1.-). Catalysed by 3-hydroxy acid dehydrogenase / malonic semialdehyde reductase: WJ16_03650.
- Uracil => UMP. UMP + Diphosphate <=> Uracil + 5-Phospho-alpha-D-ribose 1-diphosphate (R00966, EC 2.4.2.9). Catalysed by uracil phosphoribosyltransferase: WJ16_11920; pyrimidine operon attenuation protein / uracil phosphoribosyltransferase: WJ16_03985.
- UMP => Uridine. UMP + H2O <=> Uridine + Orthophosphate (R00963, EC 3.1.3.5). Catalysed by 5'/3'-nucleotidase: WJ16_09345, WJ16_20795.
- Uridine <=> Uracil. Uridine + Orthophosphate <=> Uracil + alpha-D-Ribose 1-phosphate (R01876, EC 2.4.2.2). Catalysed by purine/pyrimidine-nucleoside phosphorylase: WJ16_27390.
- dUMP => dUDP. ATP + dUMP <=> ADP + dUDP (R02098, EC 2.7.4.9). Catalysed by dTMP kinase: tmk.
- dUMP => Deoxyuridine. dUMP + H2O <=> Deoxyuridine + Orthophosphate (R02102, EC 3.1.3.5). Catalysed by 5'/3'-nucleotidase: WJ16_09345, WJ16_20795.
- Deoxyuridine <=> Uracil. Deoxyuridine + Orthophosphate <=> Uracil + 2-Deoxy-D-ribose 1-phosphate (R02484, EC 2.4.2.4). Catalysed by thymidine phosphorylase: WJ16_16650.
- dTMP => Thymidine. dTMP + H2O <=> Thymidine + Orthophosphate (R01569, EC 3.1.3.5). Catalysed by 5'/3'-nucleotidase: WJ16_09345, WJ16_20795.
- Thymidine <=> Thymine + 2-Deoxy-D-ribose 1-phosphate. Thymidine + Orthophosphate <=> Thymine + 2-Deoxy-D-ribose 1-phosphate (R01570, EC 2.4.2.2, 2.4.2.4). Catalysed by thymidine phosphorylase: WJ16_16650; purine/pyrimidine-nucleoside phosphorylase: WJ16_27390.
- dTTP => dTMP. dTTP + H2O <=> dTMP + Diphosphate (R11323, EC 3.6.1.-). Catalysed by nucleoside triphosphate pyrophosphatase: WJ16_11955.
- UTP => UMP. UTP + H2O <=> UMP + Diphosphate (R00662, EC 3.6.1.-). Catalysed by nucleoside triphosphate pyrophosphatase: WJ16_11955.
- CTP => CMP. CTP + H2O <=> CMP + Diphosphate (R00515, EC 3.6.1.-). Catalysed by nucleoside triphosphate pyrophosphatase: WJ16_11955.
- Cytosine => Uracil. Cytosine + H2O <=> Uracil + Ammonia (R00974, EC 3.5.4.1). Catalysed by cytosine/creatinine deaminase: WJ16_25675.
- Cytosine <=> Cytidine. Cytidine + Orthophosphate <=> Cytosine + alpha-D-Ribose 1-phosphate (R02296, EC 2.4.2.2). Catalysed by purine/pyrimidine-nucleoside phosphorylase: WJ16_27390.
- CMP => Cytidine. CMP + H2O <=> Cytidine + Orthophosphate (R00511, EC 3.1.3.5). Catalysed by 5'/3'-nucleotidase: WJ16_09345, WJ16_20795.
- CMP <=> CDP. ATP + CMP <=> ADP + CDP (R00512, EC 2.7.4.25). Catalysed by CMP/dCMP kinase: WJ16_04875.
- dCMP => Deoxycytidine. dCMP + H2O <=> Deoxycytidine + Orthophosphate (R01664, EC 3.1.3.5). Catalysed by 5'/3'-nucleotidase: WJ16_09345, WJ16_20795.
- dCMP <=> dCDP. ATP + dCMP <=> ADP + dCDP (R01665, EC 2.7.4.25). Catalysed by CMP/dCMP kinase: WJ16_04875.
- 2'-Deoxy-5-hydroxymethylcytidine-5'-diphosphate => 2'-Deoxy-5-hydroxymethylcytidine-5'-triphosphate. 2'-Deoxy-5-hydroxymethylcytidine-5'-diphosphate + ATP <=> 2'-Deoxy-5-hydroxymethylcytidine-5'-triphosphate + ADP (R00139, EC 2.7.4.6). Catalysed by nucleoside-diphosphate kinase: WJ16_09305.
- Deoxycytidine => Deoxyuridine. Deoxycytidine + H2O <=> Deoxyuridine + Ammonia (R02485, EC 3.5.4.5). Catalysed by cytidine deaminase: WJ16_16655.
- dCTP => dUTP. dCTP + H2O <=> dUTP + Ammonia (R02325, EC 3.5.4.13). Catalysed by dCTP deaminase: dcd (WJ16_12515).
- Cytidine => Uridine. Cytidine + H2O <=> Uridine + Ammonia (R01878, EC 3.5.4.5). Catalysed by cytidine deaminase: WJ16_16655.
- 5-Methylcytosine => Thymine. 5-Methylcytosine + H2O <=> Thymine + Ammonia (R01411, EC 3.5.4.1). Catalysed by cytosine/creatinine deaminase: WJ16_25675.
- 2',3'-Cyclic UMP => 3'-UMP. 2',3'-Cyclic UMP + H2O <=> 3'-UMP (R03538, EC 3.1.4.16). Catalysed by 2',3'-cyclic-nucleotide 2'-phosphodiesterase / 3'-nucleotidase: WJ16_14760.
- 3'-UMP => Uridine. 3'-UMP + H2O <=> Uridine + Orthophosphate (R01877, EC 3.1.3.6). Catalysed by 2',3'-cyclic-nucleotide 2'-phosphodiesterase / 3'-nucleotidase: WJ16_14760; 5'/3'-nucleotidase: WJ16_09345, WJ16_20795.
- 2',3'-Cyclic CMP => 3'-CMP. 2',3'-Cyclic CMP + H2O <=> 3'-CMP (R03929, EC 3.1.4.16). Catalysed by 2',3'-cyclic-nucleotide 2'-phosphodiesterase / 3'-nucleotidase: WJ16_14760.
- 3'-CMP => Cytidine. 3'-CMP + H2O <=> Cytidine + Orthophosphate (R02370, EC 3.1.3.6). Catalysed by 2',3'-cyclic-nucleotide 2'-phosphodiesterase / 3'-nucleotidase: WJ16_14760; 5'/3'-nucleotidase: WJ16_09345, WJ16_20795.

[Modules complete in this genome]
- Pyrimidine degradation, uracil => beta-alanine, thymine => 3-aminoisobutanoate (M00046)
- Pyrimidine ribonucleotide biosynthesis, UMP => UDP/UTP,CDP/CTP (M00052)
- Deoxyribonucleotide biosynthesis, ADP/GDP/CDP/UDP => dATP/dGTP/dCTP/dUTP (M00053)
- Pyrimidine deoxyribonucleotide biosynthesis, UDP => dTTP (M00938)
